Isoprenoid biosynthesis in Pyrolobus fumarii 1A

Genome GCF_000223395.1 (Crenarchaeota); 6 of 18 orthologous groups present.

- GldA, Glycerol dehydrogenase (COG0371; EC 1.1.1.6): PYRFU_RS01125 (WP_014025762.1, 355 aa)
  glycerol + NAD(+) = dihydroxyacetone + NADH + H(+)
- PksG, 3-hydroxy-3-methylglutaryl CoA synthase (COG3425; EC 2.3.3.10): PYRFU_RS03775 (WP_014026313.1, 351 aa)
  acetoacetyl-CoA + acetyl-CoA + H2O = (3S)-3-hydroxy-3-methylglutaryl-CoA + CoA + H(+)
- HMG1, Hydroxymethylglutaryl-CoA reductase (COG1257; EC 1.1.1.34): PYRFU_RS07775 (WP_014027115.1, 426 aa)
  (R)-mevalonate + 2 NADP(+) + CoA = (3S)-3-hydroxy-3-methylglutaryl-CoA + 2 NADPH + 2 H(+)
- ERG12, Mevalonate kinase (COG1577; EC 2.7.1.36): PYRFU_RS04290 (WP_014026410.1, 324 aa)
  (R)-mevalonate + ATP = (R)-5-phosphomevalonate + ADP + H(+)
- LldD, Isopentenyl-diphosphate delta-isomerase (COG1304; EC 5.3.3.2): PYRFU_RS04555 (WP_014026462.1, 374 aa)
  isopentenyl diphosphate = dimethylallyl diphosphate
- IspA, Geranylgeranyl pyrophosphate synthase (COG0142; EC 2.5.1.10): PYRFU_RS04560 (WP_014026463.1, 330 aa), PYRFU_RS08345 (WP_014027231.1, 287 aa)
  isopentenyl diphosphate + (2E)-geranyl diphosphate = (2E,6E)-farnesyl diphosphate + diphosphate
Not found in this genome: GlpA (COG0578), GpsA (COG0240), DAK1 (COG2376), ERG8 (COG3890), MVD1 (COG3407), Idi (COG1443), Dxr (COG0743), IspD (COG1211), IspE (COG1947), IspF (COG0245), IspG (COG0821), IspH (COG0761)
